Yersinia pestis CO92: enzymatic reactions outside pathways, EC 1.3

Source: YPES214092Cyc

Reactions:
- 9-hydroxy-3,5,7,11,13,15-hexaoxohexadecanoyl-[PKS-acp] + NADP+ <=> a (1'-hydroxy-3',5'-dioxo-2'-(3''-oxobutanoyl)cyclohexyl)-3,5-dioxohexanethioate-[PKS-acp] + NADPH + H+ (EC 1.3.1; RXN1A0-6303)
   enzyme: aldo/keto reductase, encoded by YPO2806, tas (YPO0790), YPO2375, YPO2805
- a (2E)-alkan-2-enoyl-CoA + NADP+ <=> a (2E,4E)-dienoyl-CoA + NADPH + H+ (EC 1.3.1.34; RXN-7911)
   enzyme: 2,4-dienoyl-CoA reductase, encoded by fadH (YPO0589)
- (S)-dihydroorotate + NAD+ <=> H+ + orotate + NADH (EC 1.3.1.14; OROTATE-REDUCTASE-NADH-RXN)
   enzyme: dihydroorotate dehydrogenase 2, encoded by pyrD (YPO1415)
- isovaleryl-CoA + FAD + H+ <=> 3-methylcrotonyl-CoA + FADH2 (EC 1.3.8.4; RXN-14264)
   enzyme: isovaleryl CoA dehydrogenase, encoded by aidB (YPO0383)
- (S)-dihydroorotate + fumarate => orotate + succinate (EC 1.3.98.1; RXN-9929)
   enzyme: dihydroorotate dehydrogenase 2, encoded by pyrD (YPO1415)
- caldariellaquinone + succinate [in] => caldariellaquinol + fumarate [in] (EC 1.3.5.1; RXN-15378)
   enzyme: succinate dehydrogenase cytochrome b556 small membrane subunit, encoded by sdhD (YPO1110)
   enzyme: succinate dehydrogenase cytochrome b556 large membrane subunit, encoded by sdhC (YPO1109)
- 2-trans, 4-trans-undecadienoyl-CoA + NADPH + H+ <=> 3-trans-undecenoyl-CoA + NADP+ (EC 1.3.1.34; RXN-14790)
   enzyme: 2,4-dienoyl-CoA reductase, encoded by fadH (YPO0589)
- 2-trans, 4-cis-undecadienoyl-CoA + NADPH + H+ <=> 3-trans-undecenoyl-CoA + NADP+ (EC 1.3.1.34; RXN-14776)
   enzyme: 2,4-dienoyl-CoA reductase, encoded by fadH (YPO0589)
- 2-trans,4-trans-tetradecadienoyl-CoA + NADPH + H+ <=> 3-trans-tetradecenoyl-CoA + NADP+ (EC 1.3.1.34; RXN-14715)
   enzyme: 2,4-dienoyl-CoA reductase, encoded by fadH (YPO0589)
- a (2E,4E)-dienoyl-CoA + NADPH <=> a (3E)-alkan-3-enoyl-CoA + NADP+ (EC 1.3.1.34; RXN-12521)
   enzyme: 2,4-dienoyl-CoA reductase, encoded by fadH (YPO0589)
- trans-Δ2-decenoyl-CoA + NADP+ <=> H+ + trans-Δ2, cis-Δ4-decadienoyl-CoA + NADPH (EC 1.3.1.34; DIENOYLCOAREDUCT-RXN)
   enzyme: 2,4-dienoyl-CoA reductase, encoded by fadH (YPO0589)
- N-ethylmaleimide + NADPH + H+ <=> N-ethylsuccinimide + NADP+ (EC 1.3.1; RXN0-5101)
   enzyme: N-ethylmaleimide reductase, encoded by YPO2379
- a rhodoquinol + fumarate [in] => a rhodoquinone + succinate [in] (EC 1.3.5.4; RXN-14963)
   enzyme: fumarate reductase iron-sulfur subunit, encoded by frdB (YPO0359)
   enzyme: fumarate reductase flavoprotein subunit, encoded by frdA (YPO0360)
   enzyme: fumarate reductase subunit D, encoded by frdD (YPO0357)
   enzyme: fumarate reductase subunit C, encoded by frdC (YPO0358)
- isovaleryl-CoA + an oxidized electron-transfer flavoprotein <=> 3-methylcrotonyl-CoA + a reduced electron-transfer flavoprotein (EC 1.3.8.4; RXN0-2301)
   enzyme: isovaleryl CoA dehydrogenase, encoded by aidB (YPO0383)
